Organism: Oropetium thomaeum
Source: PlantRegMap (part 3 of 3)
Method: promoter motif matches that lie in conserved elements or pass the FunTFBS conservation filter

Targets with a motif in a conserved element, continued:
Oropetium_20150105_16866, Oropetium_20150105_16899, Oropetium_20150105_16909, Oropetium_20150105_16910, Oropetium_20150105_16926, Oropetium_20150105_16928, Oropetium_20150105_16933, Oropetium_20150105_16934, Oropetium_20150105_16935, Oropetium_20150105_16951, Oropetium_20150105_16975, Oropetium_20150105_16976, Oropetium_20150105_16978, Oropetium_20150105_16979, Oropetium_20150105_17002, Oropetium_20150105_17006, Oropetium_20150105_17016, Oropetium_20150105_17033, Oropetium_20150105_17041, Oropetium_20150105_17049, Oropetium_20150105_17054, Oropetium_20150105_17070, Oropetium_20150105_17078, Oropetium_20150105_17088, Oropetium_20150105_17109,
Oropetium_20150105_17129, Oropetium_20150105_17132, Oropetium_20150105_17133, Oropetium_20150105_17134, Oropetium_20150105_17142, Oropetium_20150105_17143, Oropetium_20150105_17183, Oropetium_20150105_17187, Oropetium_20150105_17204, Oropetium_20150105_17208, Oropetium_20150105_17210, Oropetium_20150105_17227, Oropetium_20150105_17247, Oropetium_20150105_17254, Oropetium_20150105_17288, Oropetium_20150105_17322, Oropetium_20150105_17338, Oropetium_20150105_17339, Oropetium_20150105_17361, Oropetium_20150105_17387, Oropetium_20150105_17388, Oropetium_20150105_17390, Oropetium_20150105_17391, Oropetium_20150105_17393, Oropetium_20150105_17404,
Oropetium_20150105_17408, Oropetium_20150105_17409, Oropetium_20150105_17418, Oropetium_20150105_17424, Oropetium_20150105_17437, Oropetium_20150105_17450, Oropetium_20150105_17451, Oropetium_20150105_17454, Oropetium_20150105_17467, Oropetium_20150105_17470, Oropetium_20150105_17476, Oropetium_20150105_17485, Oropetium_20150105_17497, Oropetium_20150105_17508, Oropetium_20150105_17530, Oropetium_20150105_17531, Oropetium_20150105_17534, Oropetium_20150105_17536, Oropetium_20150105_17552, Oropetium_20150105_17560, Oropetium_20150105_17562, Oropetium_20150105_17576, Oropetium_20150105_17581, Oropetium_20150105_17606, Oropetium_20150105_17612,
Oropetium_20150105_17648, Oropetium_20150105_17649, Oropetium_20150105_17663, Oropetium_20150105_17666, Oropetium_20150105_17674, Oropetium_20150105_17681, Oropetium_20150105_17697, Oropetium_20150105_17699, Oropetium_20150105_17705, Oropetium_20150105_17714, Oropetium_20150105_17715, Oropetium_20150105_17721, Oropetium_20150105_17727, Oropetium_20150105_17761, Oropetium_20150105_17762, Oropetium_20150105_17778, Oropetium_20150105_17785, Oropetium_20150105_17794, Oropetium_20150105_17807, Oropetium_20150105_17808, Oropetium_20150105_17812, Oropetium_20150105_17814, Oropetium_20150105_17830, Oropetium_20150105_17837, Oropetium_20150105_17852,
Oropetium_20150105_17887, Oropetium_20150105_17910, Oropetium_20150105_17915, Oropetium_20150105_17926, Oropetium_20150105_17935, Oropetium_20150105_17964, Oropetium_20150105_17970, Oropetium_20150105_17973, Oropetium_20150105_17984, Oropetium_20150105_17985, Oropetium_20150105_17989, Oropetium_20150105_17990, Oropetium_20150105_18023, Oropetium_20150105_18034, Oropetium_20150105_18043, Oropetium_20150105_18061, Oropetium_20150105_18113, Oropetium_20150105_18115, Oropetium_20150105_18126, Oropetium_20150105_18127, Oropetium_20150105_18130, Oropetium_20150105_18140, Oropetium_20150105_18143, Oropetium_20150105_18153, Oropetium_20150105_18181,
Oropetium_20150105_18189, Oropetium_20150105_18191, Oropetium_20150105_18194, Oropetium_20150105_18197, Oropetium_20150105_18199, Oropetium_20150105_18210, Oropetium_20150105_18211, Oropetium_20150105_18232, Oropetium_20150105_18255, Oropetium_20150105_18275, Oropetium_20150105_18295, Oropetium_20150105_18324, Oropetium_20150105_18329, Oropetium_20150105_18332, Oropetium_20150105_18339, Oropetium_20150105_18357, Oropetium_20150105_18365, Oropetium_20150105_18374, Oropetium_20150105_18377, Oropetium_20150105_18382, Oropetium_20150105_18388, Oropetium_20150105_18417, Oropetium_20150105_18421, Oropetium_20150105_18428, Oropetium_20150105_18443,
Oropetium_20150105_18446, Oropetium_20150105_18447, Oropetium_20150105_18448, Oropetium_20150105_18463, Oropetium_20150105_18464, Oropetium_20150105_18483, Oropetium_20150105_18494, Oropetium_20150105_18495, Oropetium_20150105_18510, Oropetium_20150105_18528, Oropetium_20150105_18537, Oropetium_20150105_18541, Oropetium_20150105_18549, Oropetium_20150105_18550, Oropetium_20150105_18557, Oropetium_20150105_18561, Oropetium_20150105_18563, Oropetium_20150105_18582, Oropetium_20150105_18611, Oropetium_20150105_18618, Oropetium_20150105_18620, Oropetium_20150105_18629, Oropetium_20150105_18633, Oropetium_20150105_18634, Oropetium_20150105_18643,
Oropetium_20150105_18646, Oropetium_20150105_18656, Oropetium_20150105_18659, Oropetium_20150105_18660, Oropetium_20150105_18662, Oropetium_20150105_18666, Oropetium_20150105_18668, Oropetium_20150105_18669, Oropetium_20150105_18673, Oropetium_20150105_18682, Oropetium_20150105_18685, Oropetium_20150105_18699, Oropetium_20150105_18722, Oropetium_20150105_18746, Oropetium_20150105_18762, Oropetium_20150105_18765, Oropetium_20150105_18778, Oropetium_20150105_18792, Oropetium_20150105_18799, Oropetium_20150105_18810, Oropetium_20150105_18815, Oropetium_20150105_18823, Oropetium_20150105_18826, Oropetium_20150105_18829, Oropetium_20150105_18858,
Oropetium_20150105_18860, Oropetium_20150105_18867, Oropetium_20150105_18924, Oropetium_20150105_18974, Oropetium_20150105_18975, Oropetium_20150105_18988, Oropetium_20150105_18993, Oropetium_20150105_19008, Oropetium_20150105_19020, Oropetium_20150105_19048, Oropetium_20150105_19053, Oropetium_20150105_19085, Oropetium_20150105_19086, Oropetium_20150105_19088, Oropetium_20150105_19096, Oropetium_20150105_19106, Oropetium_20150105_19136, Oropetium_20150105_19140, Oropetium_20150105_19141, Oropetium_20150105_19183, Oropetium_20150105_19184, Oropetium_20150105_19192, Oropetium_20150105_19228, Oropetium_20150105_19229, Oropetium_20150105_19230,
Oropetium_20150105_19251, Oropetium_20150105_19253, Oropetium_20150105_19256, Oropetium_20150105_19275, Oropetium_20150105_19279, Oropetium_20150105_19280, Oropetium_20150105_19281, Oropetium_20150105_19292, Oropetium_20150105_19297, Oropetium_20150105_19307, Oropetium_20150105_19310, Oropetium_20150105_19313, Oropetium_20150105_19315, Oropetium_20150105_19316, Oropetium_20150105_19338, Oropetium_20150105_19342, Oropetium_20150105_19373, Oropetium_20150105_19381, Oropetium_20150105_19395, Oropetium_20150105_19396, Oropetium_20150105_19402, Oropetium_20150105_19405, Oropetium_20150105_19414, Oropetium_20150105_19420, Oropetium_20150105_19435,
Oropetium_20150105_19443, Oropetium_20150105_19445, Oropetium_20150105_19450, Oropetium_20150105_19471, Oropetium_20150105_19475, Oropetium_20150105_19480, Oropetium_20150105_19481, Oropetium_20150105_19501, Oropetium_20150105_19502, Oropetium_20150105_19521, Oropetium_20150105_19522, Oropetium_20150105_19528, Oropetium_20150105_19529, Oropetium_20150105_19543, Oropetium_20150105_19549, Oropetium_20150105_19550, Oropetium_20150105_19564, Oropetium_20150105_19575, Oropetium_20150105_19576, Oropetium_20150105_19595, Oropetium_20150105_19602, Oropetium_20150105_19619, Oropetium_20150105_19622, Oropetium_20150105_19629, Oropetium_20150105_19635,
Oropetium_20150105_19650, Oropetium_20150105_19659, Oropetium_20150105_19660, Oropetium_20150105_19661, Oropetium_20150105_19665, Oropetium_20150105_19717, Oropetium_20150105_19719, Oropetium_20150105_19720, Oropetium_20150105_19733, Oropetium_20150105_19757, Oropetium_20150105_19763, Oropetium_20150105_19768, Oropetium_20150105_19781, Oropetium_20150105_19821, Oropetium_20150105_19830, Oropetium_20150105_19836, Oropetium_20150105_19848, Oropetium_20150105_19855, Oropetium_20150105_19859, Oropetium_20150105_19860, Oropetium_20150105_19872, Oropetium_20150105_19886, Oropetium_20150105_19927, Oropetium_20150105_19928, Oropetium_20150105_19937,
Oropetium_20150105_19964, Oropetium_20150105_19987, Oropetium_20150105_19991, Oropetium_20150105_19996, Oropetium_20150105_20023, Oropetium_20150105_20032, Oropetium_20150105_20042, Oropetium_20150105_20052, Oropetium_20150105_20065, Oropetium_20150105_20066, Oropetium_20150105_20071, Oropetium_20150105_20091, Oropetium_20150105_20094, Oropetium_20150105_20095, Oropetium_20150105_20106, Oropetium_20150105_20118, Oropetium_20150105_20120, Oropetium_20150105_20126, Oropetium_20150105_20128, Oropetium_20150105_20135, Oropetium_20150105_20139, Oropetium_20150105_20142, Oropetium_20150105_20148, Oropetium_20150105_20149, Oropetium_20150105_20150,
Oropetium_20150105_20159, Oropetium_20150105_20162, Oropetium_20150105_20174, Oropetium_20150105_20179, Oropetium_20150105_20190, Oropetium_20150105_20202, Oropetium_20150105_20204, Oropetium_20150105_20213, Oropetium_20150105_20236, Oropetium_20150105_20244, Oropetium_20150105_20253, Oropetium_20150105_20261, Oropetium_20150105_20265, Oropetium_20150105_20288, Oropetium_20150105_20305, Oropetium_20150105_20319, Oropetium_20150105_20402, Oropetium_20150105_20403, Oropetium_20150105_20405, Oropetium_20150105_20412, Oropetium_20150105_20414, Oropetium_20150105_20417, Oropetium_20150105_20424, Oropetium_20150105_20425, Oropetium_20150105_20435,
Oropetium_20150105_20466, Oropetium_20150105_20476, Oropetium_20150105_20479, Oropetium_20150105_20494, Oropetium_20150105_20495, Oropetium_20150105_20499, Oropetium_20150105_20518, Oropetium_20150105_20550, Oropetium_20150105_20566, Oropetium_20150105_20601, Oropetium_20150105_20607, Oropetium_20150105_20620, Oropetium_20150105_20633, Oropetium_20150105_20698, Oropetium_20150105_20699, Oropetium_20150105_20720, Oropetium_20150105_20727, Oropetium_20150105_20750, Oropetium_20150105_20752, Oropetium_20150105_20765, Oropetium_20150105_20775, Oropetium_20150105_20781, Oropetium_20150105_20784, Oropetium_20150105_20785, Oropetium_20150105_20790,
Oropetium_20150105_20792, Oropetium_20150105_20808, Oropetium_20150105_20824, Oropetium_20150105_20841, Oropetium_20150105_20852, Oropetium_20150105_20875, Oropetium_20150105_20878, Oropetium_20150105_20880, Oropetium_20150105_20881, Oropetium_20150105_20945, Oropetium_20150105_20952, Oropetium_20150105_20974, Oropetium_20150105_20975, Oropetium_20150105_20993, Oropetium_20150105_21001, Oropetium_20150105_21092, Oropetium_20150105_21094, Oropetium_20150105_21096, Oropetium_20150105_21098, Oropetium_20150105_21100, Oropetium_20150105_21110, Oropetium_20150105_21124, Oropetium_20150105_21130, Oropetium_20150105_21132, Oropetium_20150105_21137,
Oropetium_20150105_21139, Oropetium_20150105_21140, Oropetium_20150105_21141, Oropetium_20150105_21148, Oropetium_20150105_21158, Oropetium_20150105_21162, Oropetium_20150105_21163, Oropetium_20150105_21170, Oropetium_20150105_21181, Oropetium_20150105_21190, Oropetium_20150105_21199, Oropetium_20150105_21211, Oropetium_20150105_21212, Oropetium_20150105_21213, Oropetium_20150105_21231, Oropetium_20150105_21233, Oropetium_20150105_21245, Oropetium_20150105_21283, Oropetium_20150105_21284, Oropetium_20150105_21286, Oropetium_20150105_21320, Oropetium_20150105_21325, Oropetium_20150105_21337, Oropetium_20150105_21346, Oropetium_20150105_21357,
Oropetium_20150105_21359, Oropetium_20150105_21362, Oropetium_20150105_21368, Oropetium_20150105_21369, Oropetium_20150105_21384, Oropetium_20150105_21386, Oropetium_20150105_21401, Oropetium_20150105_21431, Oropetium_20150105_21441, Oropetium_20150105_21448, Oropetium_20150105_21467, Oropetium_20150105_21470, Oropetium_20150105_21476, Oropetium_20150105_21478, Oropetium_20150105_21500, Oropetium_20150105_21523, Oropetium_20150105_21592, Oropetium_20150105_21596, Oropetium_20150105_21615, Oropetium_20150105_21620, Oropetium_20150105_21626, Oropetium_20150105_21639, Oropetium_20150105_21654, Oropetium_20150105_21664, Oropetium_20150105_21705,
Oropetium_20150105_21706, Oropetium_20150105_21707, Oropetium_20150105_21710, Oropetium_20150105_21717, Oropetium_20150105_21732, Oropetium_20150105_21748, Oropetium_20150105_21764, Oropetium_20150105_21767, Oropetium_20150105_21768, Oropetium_20150105_21776, Oropetium_20150105_21793, Oropetium_20150105_21806, Oropetium_20150105_21824, Oropetium_20150105_21826, Oropetium_20150105_21847, Oropetium_20150105_21857, Oropetium_20150105_21859, Oropetium_20150105_21860, Oropetium_20150105_21861, Oropetium_20150105_21865, Oropetium_20150105_21867, Oropetium_20150105_21885, Oropetium_20150105_21888, Oropetium_20150105_21910, Oropetium_20150105_21926,
Oropetium_20150105_21981, Oropetium_20150105_21984, Oropetium_20150105_21985, Oropetium_20150105_21986, Oropetium_20150105_21992, Oropetium_20150105_21995, Oropetium_20150105_22009, Oropetium_20150105_22019, Oropetium_20150105_22031, Oropetium_20150105_22042, Oropetium_20150105_22061, Oropetium_20150105_22062, Oropetium_20150105_22064, Oropetium_20150105_22067, Oropetium_20150105_22073, Oropetium_20150105_22078, Oropetium_20150105_22085, Oropetium_20150105_22089, Oropetium_20150105_22102, Oropetium_20150105_22149, Oropetium_20150105_22150, Oropetium_20150105_22172, Oropetium_20150105_22175, Oropetium_20150105_22189, Oropetium_20150105_22193,
Oropetium_20150105_22209, Oropetium_20150105_22213, Oropetium_20150105_22228, Oropetium_20150105_22233, Oropetium_20150105_22249, Oropetium_20150105_22266, Oropetium_20150105_22276, Oropetium_20150105_22277, Oropetium_20150105_22296, Oropetium_20150105_22333, Oropetium_20150105_22363, Oropetium_20150105_22372, Oropetium_20150105_22397, Oropetium_20150105_22413, Oropetium_20150105_22422, Oropetium_20150105_22429, Oropetium_20150105_22453, Oropetium_20150105_22464, Oropetium_20150105_22476, Oropetium_20150105_22550, Oropetium_20150105_22560, Oropetium_20150105_22564, Oropetium_20150105_22565, Oropetium_20150105_22570, Oropetium_20150105_22574,
Oropetium_20150105_22576, Oropetium_20150105_22597, Oropetium_20150105_22599, Oropetium_20150105_22600, Oropetium_20150105_22609, Oropetium_20150105_22627, Oropetium_20150105_22635, Oropetium_20150105_22651, Oropetium_20150105_22654, Oropetium_20150105_22665, Oropetium_20150105_22666, Oropetium_20150105_22670, Oropetium_20150105_22674, Oropetium_20150105_22676, Oropetium_20150105_22682, Oropetium_20150105_22705, Oropetium_20150105_22768, Oropetium_20150105_22769, Oropetium_20150105_22773, Oropetium_20150105_22807, Oropetium_20150105_22815, Oropetium_20150105_22826, Oropetium_20150105_22844, Oropetium_20150105_22845, Oropetium_20150105_22871,
Oropetium_20150105_22885, Oropetium_20150105_22900, Oropetium_20150105_22908, Oropetium_20150105_22931, Oropetium_20150105_22951, Oropetium_20150105_22957, Oropetium_20150105_22975, Oropetium_20150105_22980, Oropetium_20150105_23023, Oropetium_20150105_23024, Oropetium_20150105_23037, Oropetium_20150105_23052, Oropetium_20150105_23054, Oropetium_20150105_23100, Oropetium_20150105_23102, Oropetium_20150105_23131, Oropetium_20150105_23133, Oropetium_20150105_23144, Oropetium_20150105_23171, Oropetium_20150105_23175, Oropetium_20150105_23180, Oropetium_20150105_23185, Oropetium_20150105_23195, Oropetium_20150105_23196, Oropetium_20150105_23198,
Oropetium_20150105_23235, Oropetium_20150105_23236, Oropetium_20150105_23241, Oropetium_20150105_23270, Oropetium_20150105_23275, Oropetium_20150105_23280, Oropetium_20150105_23304, Oropetium_20150105_23319, Oropetium_20150105_23320, Oropetium_20150105_23330, Oropetium_20150105_23332, Oropetium_20150105_23364, Oropetium_20150105_23365, Oropetium_20150105_23368, Oropetium_20150105_23374, Oropetium_20150105_23380, Oropetium_20150105_23382, Oropetium_20150105_23388, Oropetium_20150105_23473, Oropetium_20150105_23482, Oropetium_20150105_23538, Oropetium_20150105_23543, Oropetium_20150105_23549, Oropetium_20150105_23554, Oropetium_20150105_23558,
Oropetium_20150105_23559, Oropetium_20150105_23560, Oropetium_20150105_23566, Oropetium_20150105_23568, Oropetium_20150105_23569, Oropetium_20150105_23571, Oropetium_20150105_23576, Oropetium_20150105_23582, Oropetium_20150105_23586, Oropetium_20150105_23617, Oropetium_20150105_23633, Oropetium_20150105_23639, Oropetium_20150105_23644, Oropetium_20150105_23660, Oropetium_20150105_23666, Oropetium_20150105_23667, Oropetium_20150105_23674, Oropetium_20150105_23675, Oropetium_20150105_23679, Oropetium_20150105_23681, Oropetium_20150105_23695, Oropetium_20150105_23696, Oropetium_20150105_23697, Oropetium_20150105_23700, Oropetium_20150105_23707,
Oropetium_20150105_23721, Oropetium_20150105_23732, Oropetium_20150105_23762, Oropetium_20150105_23764, Oropetium_20150105_23775, Oropetium_20150105_23808, Oropetium_20150105_23829, Oropetium_20150105_23836, Oropetium_20150105_23838, Oropetium_20150105_23856, Oropetium_20150105_23857, Oropetium_20150105_23904, Oropetium_20150105_23910, Oropetium_20150105_23915, Oropetium_20150105_23916, Oropetium_20150105_23953, Oropetium_20150105_23954, Oropetium_20150105_23970, Oropetium_20150105_23988, Oropetium_20150105_23991, Oropetium_20150105_23997, Oropetium_20150105_24006, Oropetium_20150105_24011, Oropetium_20150105_24026, Oropetium_20150105_24027,
Oropetium_20150105_24041, Oropetium_20150105_24042, Oropetium_20150105_24043, Oropetium_20150105_24059, Oropetium_20150105_24061, Oropetium_20150105_24072, Oropetium_20150105_24077, Oropetium_20150105_24087, Oropetium_20150105_24091, Oropetium_20150105_24107, Oropetium_20150105_24115, Oropetium_20150105_24116, Oropetium_20150105_24125, Oropetium_20150105_24142, Oropetium_20150105_24152, Oropetium_20150105_24163, Oropetium_20150105_24165, Oropetium_20150105_24182, Oropetium_20150105_24183, Oropetium_20150105_24186, Oropetium_20150105_24187, Oropetium_20150105_24188, Oropetium_20150105_24220, Oropetium_20150105_24223, Oropetium_20150105_24240,
Oropetium_20150105_24249, Oropetium_20150105_24265, Oropetium_20150105_24275, Oropetium_20150105_24277, Oropetium_20150105_24290, Oropetium_20150105_24314, Oropetium_20150105_24318, Oropetium_20150105_24338, Oropetium_20150105_24346, Oropetium_20150105_24347, Oropetium_20150105_24353, Oropetium_20150105_24360, Oropetium_20150105_24387, Oropetium_20150105_24391, Oropetium_20150105_24400, Oropetium_20150105_24407, Oropetium_20150105_24466, Oropetium_20150105_24521, Oropetium_20150105_24525, Oropetium_20150105_24536, Oropetium_20150105_24548, Oropetium_20150105_24571, Oropetium_20150105_24576, Oropetium_20150105_24595, Oropetium_20150105_24644,
Oropetium_20150105_24665, Oropetium_20150105_24668, Oropetium_20150105_24702, Oropetium_20150105_24715, Oropetium_20150105_24716, Oropetium_20150105_24760, Oropetium_20150105_24778, Oropetium_20150105_24788, Oropetium_20150105_24792, Oropetium_20150105_24795, Oropetium_20150105_24807, Oropetium_20150105_24808, Oropetium_20150105_24809, Oropetium_20150105_24831, Oropetium_20150105_24832, Oropetium_20150105_24862, Oropetium_20150105_24870, Oropetium_20150105_24871, Oropetium_20150105_24902, Oropetium_20150105_24913, Oropetium_20150105_24931, Oropetium_20150105_24935, Oropetium_20150105_24986, Oropetium_20150105_25052, Oropetium_20150105_25064,
Oropetium_20150105_25070, Oropetium_20150105_25113, Oropetium_20150105_25140, Oropetium_20150105_25141, Oropetium_20150105_25144, Oropetium_20150105_25151, Oropetium_20150105_25164, Oropetium_20150105_25189, Oropetium_20150105_25234, Oropetium_20150105_25259, Oropetium_20150105_25288, Oropetium_20150105_25292, Oropetium_20150105_25309, Oropetium_20150105_25316, Oropetium_20150105_25321, Oropetium_20150105_25336, Oropetium_20150105_25337, Oropetium_20150105_25345, Oropetium_20150105_25348, Oropetium_20150105_25349, Oropetium_20150105_25370, Oropetium_20150105_25406, Oropetium_20150105_25437, Oropetium_20150105_25453, Oropetium_20150105_25473,
Oropetium_20150105_25476, Oropetium_20150105_25535, Oropetium_20150105_25543, Oropetium_20150105_25570, Oropetium_20150105_25601, Oropetium_20150105_25608, Oropetium_20150105_25619, Oropetium_20150105_25629, Oropetium_20150105_25682, Oropetium_20150105_25723, Oropetium_20150105_25728, Oropetium_20150105_25733, Oropetium_20150105_25734, Oropetium_20150105_25741, Oropetium_20150105_25744, Oropetium_20150105_25745, Oropetium_20150105_25751, Oropetium_20150105_25777, Oropetium_20150105_25793, Oropetium_20150105_25819, Oropetium_20150105_25821, Oropetium_20150105_25840, Oropetium_20150105_25866, Oropetium_20150105_25871, Oropetium_20150105_25887,
Oropetium_20150105_25889, Oropetium_20150105_25890, Oropetium_20150105_25896, Oropetium_20150105_25904, Oropetium_20150105_25924, Oropetium_20150105_25982, Oropetium_20150105_25983, Oropetium_20150105_26013, Oropetium_20150105_26106, Oropetium_20150105_26127, Oropetium_20150105_26186, Oropetium_20150105_26190, Oropetium_20150105_26227, Oropetium_20150105_26228, Oropetium_20150105_26230, Oropetium_20150105_26231, Oropetium_20150105_26244, Oropetium_20150105_26260, Oropetium_20150105_26263, Oropetium_20150105_26270, Oropetium_20150105_26302, Oropetium_20150105_26325, Oropetium_20150105_26332, Oropetium_20150105_26340, Oropetium_20150105_26343,
Oropetium_20150105_26348, Oropetium_20150105_26349, Oropetium_20150105_26351, Oropetium_20150105_26376, Oropetium_20150105_26379, Oropetium_20150105_26382, Oropetium_20150105_26389, Oropetium_20150105_26390, Oropetium_20150105_26392, Oropetium_20150105_26397, Oropetium_20150105_26424, Oropetium_20150105_26444, Oropetium_20150105_26449, Oropetium_20150105_26502, Oropetium_20150105_26523, Oropetium_20150105_26543, Oropetium_20150105_26551, Oropetium_20150105_26552, Oropetium_20150105_26559, Oropetium_20150105_26601, Oropetium_20150105_26612, Oropetium_20150105_26621, Oropetium_20150105_26629, Oropetium_20150105_26637, Oropetium_20150105_26638,
Oropetium_20150105_26643, Oropetium_20150105_26647, Oropetium_20150105_26648, Oropetium_20150105_26674, Oropetium_20150105_26699, Oropetium_20150105_26721, Oropetium_20150105_26722, Oropetium_20150105_26725, Oropetium_20150105_26726, Oropetium_20150105_26728, Oropetium_20150105_26754, Oropetium_20150105_26799, Oropetium_20150105_26823, Oropetium_20150105_26841, Oropetium_20150105_26845, Oropetium_20150105_26862, Oropetium_20150105_26863, Oropetium_20150105_26868, Oropetium_20150105_26872, Oropetium_20150105_26883, Oropetium_20150105_26904, Oropetium_20150105_26909, Oropetium_20150105_26911, Oropetium_20150105_26917, Oropetium_20150105_26919,
Oropetium_20150105_26933, Oropetium_20150105_26936, Oropetium_20150105_26963, Oropetium_20150105_26967, Oropetium_20150105_26971, Oropetium_20150105_26974, Oropetium_20150105_26990, Oropetium_20150105_26993, Oropetium_20150105_27010, Oropetium_20150105_27019, Oropetium_20150105_27020, Oropetium_20150105_27032, Oropetium_20150105_27058, Oropetium_20150105_27063, Oropetium_20150105_27076, Oropetium_20150105_27103, Oropetium_20150105_27104, Oropetium_20150105_27120, Oropetium_20150105_27126, Oropetium_20150105_27149, Oropetium_20150105_27167, Oropetium_20150105_27168, Oropetium_20150105_27174, Oropetium_20150105_27197, Oropetium_20150105_27215,
Oropetium_20150105_27240, Oropetium_20150105_27241, Oropetium_20150105_27286, Oropetium_20150105_27298, Oropetium_20150105_27301, Oropetium_20150105_27346, Oropetium_20150105_27347, Oropetium_20150105_27379, Oropetium_20150105_27397, Oropetium_20150105_27399, Oropetium_20150105_27404, Oropetium_20150105_27413, Oropetium_20150105_27432, Oropetium_20150105_27455, Oropetium_20150105_27456, Oropetium_20150105_27457, Oropetium_20150105_27460, Oropetium_20150105_27462, Oropetium_20150105_27463, Oropetium_20150105_27466, Oropetium_20150105_27472, Oropetium_20150105_27506, Oropetium_20150105_27514, Oropetium_20150105_27531, Oropetium_20150105_27553,
Oropetium_20150105_27559, Oropetium_20150105_27572, Oropetium_20150105_27590, Oropetium_20150105_27591, Oropetium_20150105_27592, Oropetium_20150105_27610, Oropetium_20150105_27611, Oropetium_20150105_27614, Oropetium_20150105_27624, Oropetium_20150105_27628, Oropetium_20150105_27632, Oropetium_20150105_27633, Oropetium_20150105_27643, Oropetium_20150105_27645, Oropetium_20150105_27664, Oropetium_20150105_27671, Oropetium_20150105_27687, Oropetium_20150105_27688, Oropetium_20150105_27693, Oropetium_20150105_27695, Oropetium_20150105_27705, Oropetium_20150105_27721, Oropetium_20150105_27776, Oropetium_20150105_27779, Oropetium_20150105_27782,
Oropetium_20150105_27785, Oropetium_20150105_27799, Oropetium_20150105_27817, Oropetium_20150105_27825, Oropetium_20150105_27829, Oropetium_20150105_27836, Oropetium_20150105_27872, Oropetium_20150105_27885, Oropetium_20150105_27915, Oropetium_20150105_27934, Oropetium_20150105_27937, Oropetium_20150105_27944, Oropetium_20150105_27982, Oropetium_20150105_27997, Oropetium_20150105_28013, Oropetium_20150105_28029, Oropetium_20150105_28033, Oropetium_20150105_28038, Oropetium_20150105_28044, Oropetium_20150105_28057, Oropetium_20150105_28072, Oropetium_20150105_28108, Oropetium_20150105_28127, Oropetium_20150105_28128, Oropetium_20150105_28130,
Oropetium_20150105_28144, Oropetium_20150105_28166, Oropetium_20150105_28189, Oropetium_20150105_28192, Oropetium_20150105_28199, Oropetium_20150105_28208, Oropetium_20150105_28222, Oropetium_20150105_28226, Oropetium_20150105_28243, Oropetium_20150105_28255, Oropetium_20150105_28257, Oropetium_20150105_28283, Oropetium_20150105_28292, Oropetium_20150105_28293, Oropetium_20150105_28302, Oropetium_20150105_28312, Oropetium_20150105_28317, Oropetium_20150105_28322, Oropetium_20150105_28328, Oropetium_20150105_28359, Oropetium_20150105_28380, Oropetium_20150105_28394, Oropetium_20150105_28397, Oropetium_20150105_28405, Oropetium_20150105_28414,
Oropetium_20150105_28432

Regulon: Oropetium_20150105_07228 targets
